Cell cycle organisation > mitosis and meiosis > chromosome segregation > kinetochore proteins > center kinetochore protein (Mis12)
Vanilla planifolia, MapMan bin assignment (PLAZA 5.0)

Identifier: 13.3.2.3.3
Parent bin: Cell cycle organisation > mitosis and meiosis > chromosome segregation > kinetochore proteins

Genes assigned to this bin (1):
- HPP92_015441
